(R)-pantothenate biosynthesis in Microbulbifer marinus

Class: Cofactor biosynthesis. Proteins placed by automatic annotation (unreviewed entries).

Sub-pathway: (R)-pantoate from 3-methyl-2-oxobutanoate
Step 1 of 2: 3-methyl-2-oxobutanoate hydroxymethyltransferase (EC 2.1.2.11). Genes: panB (SAMN05216562_1475, A0A1H3XD54)
  (6R)-5,10-methylene-5,6,7,8-tetrahydrofolate + 3-methyl-2-oxobutanoate + H2O = 2-dehydropantoate + (6S)-5,6,7,8-tetrahydrofolate [RHEA:11824]

Sub-pathway: beta-alanine from L-aspartate
Step 1 of 1: aspartate 1-decarboxylase (EC 4.1.1.11). Genes: panD (SAMN05216562_3107, A0A1H4B5G9)
  L-aspartate + H(+) = beta-alanine + CO2 [RHEA:19497]

Sub-pathway: (R)-pantothenate from (R)-pantoate and beta-alanine
Step 1 of 1: pantoate--beta-alanine ligase (AMP-forming) (EC 6.3.2.1). Genes: panC (SAMN05216562_3108, A0A1H4B5I5)
  (R)-pantoate + beta-alanine + ATP = (R)-pantothenate + AMP + diphosphate + H(+) [RHEA:10912]
